Siroheme biosynthesis in Aspergillus versicolor CBS 583.65

Class: Porphyrin-containing compound metabolism. Proteins placed by automatic annotation (unreviewed entries).

Sub-pathway: sirohydrochlorin from precorrin-2
Step 1 of 1: precorrin-2 dehydrogenase (EC 1.3.1.76). Genes: ASPVEDRAFT_356192 (A0A1L9Q018)
  precorrin-2 + NAD(+) = sirohydrochlorin + NADH + 2 H(+) [RHEA:15613]
